Alanine and Aspartate Metabolism in Bacillus soli NBRC 102451
Subsystem of EMBL GEMs Bacillus soli NBRC 102451, a genome-scale metabolic model of Bacillus soli NBRC 102451. It holds 7 reactions and 10 genes.
The model file names no subsystems; reactions are grouped by the subsystem or pathway that their identifiers have in BiGG, VMH, KEGG or MetaCyc, so a group may be only a fragment of its pathway.

1. Alanine racemase (ALAR), EC 5.1.1.1
   L-Alanine <=> D-Alanine  (cytosol)
   Genes: WP_066074526.1

2. L-alanine transaminase (ALATA_L), EC 2.6.1.2
   2-Oxoglutarate + L-Alanine <=> L-Glutamate + Pyruvate  (cytosol)
   Genes: WP_066067149.1 or WP_066068869.1

3. Aspartate transaminase (ASPTA), EC 2.6.1.1
   2-Oxoglutarate + L-Aspartate <=> L-Glutamate + Oxaloacetate  (cytosol)
   Genes: WP_066061173.1 or WP_066068869.1

4. L-asparaginase (ASNN), EC 3.5.1.38
   L-Asparagine + H2O => L-Aspartate + Ammonium  (cytosol)
   Genes: WP_066060919.1

5. Asparagine synthase (glutamine-hydrolysing) (ASNS1), EC 6.3.5.4
   L-Aspartate + ATP + L-Glutamine + H2O => AMP + L-Asparagine + L-Glutamate + H+ + Diphosphate  (cytosol)
   Genes: WP_066063287.1 or WP_066067790.1 or WP_066071033.1

6. L-aspartate oxidase (ASPO1), EC 1.4.3.2
   L-Aspartate + H2O + O2 => Hydrogen peroxide + Ammonium + Oxaloacetate  (cytosol)
   Genes: WP_066071755.1

7. L-aspartase (ASPT), EC 4.3.1.1
   L-Aspartate => Fumarate + Ammonium  (cytosol)
   Genes: WP_066065085.1

Genes: WP_066074526.1, WP_066067149.1, WP_066068869.1, WP_066060919.1, WP_066063287.1, WP_066067790.1, WP_066071033.1, WP_066071755.1, WP_066065085.1, WP_066061173.1